MapMan bin: Coenzyme metabolism > chlorophyll metabolism > chlorophyll biosynthesis > de novo phytyl-diphosphate biosynthesis > geranylgeranyl reductase (CHLP)
Species: Lotus japonicus
Database: MapMan bin assignment (MapMan store resource 543)
Identifier: 7.13.1.8.1
Parent bin: Coenzyme metabolism > chlorophyll metabolism > chlorophyll biosynthesis > de novo phytyl-diphosphate biosynthesis

Genes assigned to this bin (2):
- lotjagi1g1v0057100
- lotjagi4g1v0249700
